Pathway: Basal transcription factors - Sorex araneus (European shrew)
KEGG pathway sara03022
Organism: Sorex araneus (European shrew) (Eukaryotes > Animals > Mammals > Eulipotyphla)
Derived from the reference map by orthology, which does not show that the pathway is active here.
Class: Genetic Information Processing > Transcription

## Genes
  CDK7 (101542753): cyclin-dependent kinase 7 [K02202; EC 2.7.11.22, 2.7.11.23]
  TBPL2 (101543961): TATA box-binding protein-like protein 2 [K03120]
  TBP (101548430): TATA-box-binding protein [K03120]
  TBPL1 (101551749): TATA box-binding protein-like protein 1 [K03120]
  GTF2I (101545551): general transcription factor II-I isoform X1 [K03121]
  GTF2A1 (101550077): transcription initiation factor IIA subunit 1 [K03122]
  GTF2A2 (101540084): transcription initiation factor IIA subunit 2 [K03123]
  GTF2B (101555965): transcription initiation factor IIB [K03124]
  TAF1 (101542457): transcription initiation factor TFIID subunit 1 isoform X3 [K03125; EC 2.3.1.48, 2.7.11.1]
  TAF12 (101544585): transcription initiation factor TFIID subunit 12 [K03126]
  TAF13 (101542003): transcription initiation factor TFIID subunit 13 [K03127]
  TAF2 (101538092): transcription initiation factor TFIID subunit 2 [K03128]
  TAF4B (101547140): transcription initiation factor TFIID subunit 4B isoform X2 [K03129]
  TAF4 (101549941): transcription initiation factor TFIID subunit 4 [K03129]
  TAF5L (101548703): TAF5-like RNA polymerase II p300/CBP-associated factor-associated factor 65 kDa subunit 5L [K03130]
  TAF5 (101554602): transcription initiation factor TFIID subunit 5 [K03130]
  TAF6 (101552045): transcription initiation factor TFIID subunit 6 [K03131]
  101556544: transcription initiation factor TFIID subunit 6 [K03131]
  TAF6L (101557034): TAF6-like RNA polymerase II p300/CBP-associated factor-associated factor 65 kDa subunit 6L [K03131]
  TAF7 (101551042): transcription initiation factor TFIID subunit 7 [K03132]
  TAF9B (101540826): transcription initiation factor TFIID subunit 9B [K03133]
  TAF10 (101553478): transcription initiation factor TFIID subunit 10 [K03134]
  TAF11 (101557468): transcription initiation factor TFIID subunit 11 [K03135]
  GTF2E1 (101557423): general transcription factor IIE subunit 1 [K03136]
  GTF2E2 (101552006): transcription initiation factor IIE subunit beta [K03137]
  GTF2F1 (101548704): general transcription factor IIF subunit 1 [K03138]
  GTF2F2 (101545921): general transcription factor IIF subunit 2 [K03139; EC 5.6.2.-]
  GTF2H1 (101546799): general transcription factor IIH subunit 1 [K03141]
  101537376: general transcription factor IIH subunit 2 [K03142]
  GTF2H3 (101551227): general transcription factor IIH subunit 3 isoform X1 [K03143]
  GTF2H4 (105943390): general transcription factor IIH subunit 4 [K03144]
  CCNH (101542773): cyclin-H [K06634]
  MNAT1 (101540401): CDK-activating kinase assembly factor MAT1 isoform X2 [K10842]
  ERCC3 (101545145): TFIIH basal transcription factor complex helicase XPB subunit [K10843; EC 5.6.2.4]
  ERCC2 (101538892): TFIIH basal transcription factor complex helicase XPD subunit isoform X1 [K10844; EC 5.6.2.3]
  GTF2H5 (105942930): general transcription factor IIH subunit 5 [K10845]
  TAF9 (101543028): transcription initiation factor TFIID subunit 9 [K14535]
  TAF8 (101551909): transcription initiation factor TFIID subunit 8 [K14649]
  TAF3 (101547664): transcription initiation factor TFIID subunit 3 [K14650]
  TAF15 (101548490): TATA-binding protein-associated factor 2N isoform X1 [K14651]
